Organism: Mus musculus (translated from human by orthology)

Regulation collected from pathway and interaction resources:
Ar (Androgen receptor) regulates transcription of [this gene product] [HTRIdb; PMID 20610535]

Target: Fbxw24
Identifier: E9PXM9
Protein name: F-box/WD repeat-containing protein 24